Protoporphyrin-IX biosynthesis in Microvirga tunisiensis

Class: Porphyrin-containing compound metabolism. Proteins placed by automatic annotation (unreviewed entries).

Sub-pathway: 5-aminolevulinate from glycine
Step 1 of 1: 5-aminolevulinate synthase (EC 2.3.1.37). Genes: hemA (FS320_17575, A0A5N7MIV7)
  succinyl-CoA + glycine + H(+) = 5-aminolevulinate + CO2 + CoA [RHEA:12921]

Sub-pathway: coproporphyrinogen-III from 5-aminolevulinate
Step 1 of 4: porphobilinogen synthase (EC 4.2.1.24). Genes: hemB (FS320_03410, A0A5N7MDE6)
  2 5-aminolevulinate = porphobilinogen + 2 H2O + H(+) [RHEA:24064]
Step 2 of 4: hydroxymethylbilane synthase (EC 2.5.1.61). Genes: hemC (FS320_23385, A0A5N7MMB2)
  4 porphobilinogen + H2O = hydroxymethylbilane + 4 NH4(+) [RHEA:13185]
Step 4 of 4: uroporphyrinogen decarboxylase (EC 4.1.1.37). Genes: hemE (FS320_08785, A0A5N7MEU3)
  uroporphyrinogen III + 4 H(+) = coproporphyrinogen III + 4 CO2 [RHEA:19865]

Sub-pathway: protoporphyrinogen-IX from coproporphyrinogen-III (AdoMet route)
Step 1 of 1: coproporphyrinogen dehydrogenase (EC 1.3.98.3). Genes: hemN (FS320_16970, A0A5N7MIK5)
  coproporphyrinogen III + 2 S-adenosyl-L-methionine = protoporphyrinogen IX + 2 5'-deoxyadenosine + 2 L-methionine + 2 CO2 [RHEA:15425]

Sub-pathway: protoporphyrin-IX from protoporphyrinogen-IX
Step 1 of 1. Genes: hemJ (FS320_08780, A0A5N7MMW5)
  protoporphyrinogen IX + 3 A = protoporphyrin IX + 3 AH2 [RHEA:62000]
